S-adenosyl-L-methionine biosynthesis in Cathartes aura

Class: Amino-acid biosynthesis. Proteins placed by automatic annotation (unreviewed entries).

Sub-pathway: S-adenosyl-L-methionine from L-methionine
Step 1 of 1: methionine adenosyltransferase (EC 2.5.1.6). Genes: N323_11679 (A0A091LAT4)
  L-methionine + ATP + H2O = S-adenosyl-L-methionine + phosphate + diphosphate [RHEA:21080]

Not placed at a step:
Other members. Genes: N323_08574 (A0A091M0V8)
